Organism: Chara braunii
Source: MapMan bin assignment (PLAZA 5.0)

Genes assigned to this bin (1):
- CBR_g3926

MapMan bin: Photosynthesis > photophosphorylation > cytochrome b6/f complex > assembly > CCB cytochrome b6 maturation system (system IV) > assembly factor (CCB4)
Identifier: 1.1.2.9.1.4
Parent bin: Photosynthesis > photophosphorylation > cytochrome b6/f complex > assembly > CCB cytochrome b6 maturation system (system IV)
